Organism: Haloferax marinisediminis. Proteins placed by automatic annotation (unreviewed entries).

Sub-pathway: L-isoleucine from 2-oxobutanoate
Step 1 of 4: acetolactate synthase (EC 2.2.1.6). Genes: ilvB (GJR98_10550, A0A6G1Z4A8)
  2 pyruvate + H(+) = (2S)-2-acetolactate + CO2 [RHEA:25249]
Step 2 of 4: ketol-acid reductoisomerase (NADP(+)) (EC 1.1.1.86); ketol-acid reductoisomerase [NAD(P)(+)] (EC 1.1.1.383); ketol-acid reductoisomerase (NAD(+)) (EC 1.1.1.382). Genes: ilvC (GJR98_10560, A0A6G1Z3M1)
  (2R)-2,3-dihydroxy-3-methylbutanoate + NADP(+) = (2S)-2-acetolactate + NADPH + H(+) [RHEA:22068]
  (2R,3R)-2,3-dihydroxy-3-methylpentanoate + NADP(+) = (S)-2-ethyl-2-hydroxy-3-oxobutanoate + NADPH + H(+) [RHEA:13493]
  (2R)-2,3-dihydroxy-3-methylbutanoate + NAD(+) = (2S)-2-acetolactate + NADH + H(+) [RHEA:30627]
Step 3 of 4: dihydroxy-acid dehydratase (EC 4.2.1.9). Genes: ilvD (GJR98_08060, A0A6G1Z2A6)
  (2R,3R)-2,3-dihydroxy-3-methylpentanoate = (S)-3-methyl-2-oxopentanoate + H2O [RHEA:27694]
  (2R)-2,3-dihydroxy-3-methylbutanoate = 3-methyl-2-oxobutanoate + H2O [RHEA:24809]
Step 4 of 4: branched-chain-amino-acid transaminase (EC 2.6.1.42). Genes: ilvE (GJR98_01900, A0A6G1YYY4)
  L-valine + 2-oxoglutarate = 3-methyl-2-oxobutanoate + L-glutamate [RHEA:24813]
  L-leucine + 2-oxoglutarate = 4-methyl-2-oxopentanoate + L-glutamate [RHEA:18321]
  L-isoleucine + 2-oxoglutarate = (S)-3-methyl-2-oxopentanoate + L-glutamate [RHEA:24801]

Not placed at a step:
Other members. Genes: ilvN (GJR98_10555, A0A6G1Z3U3)

Pathway: L-isoleucine biosynthesis (amino-acid biosynthesis) in Haloferax marinisediminis.
